Taurine and hypotaurine metabolism - Burkholderia pyrrocinia
KEGG pathway bpyr00430
Organism: Burkholderia pyrrocinia (Prokaryotes > Bacteria > Betaproteobacteria > Burkholderia)
Genes are placed on KEGG's reference pathway by orthology. The organism may not use every step.
Class: Metabolism > Metabolism of other amino acids

## Phosphate acetyltransferase-acetate kinase pathway, acetyl-CoA => acetate (module M00579, complete in this genome)
(1) Acetyl-CoA <=> Acetyl phosphate. Acetyl-CoA + Orthophosphate <=> CoA + Acetyl phosphate (R00230, EC 2.3.1.8). Catalysed by phosphate acetyltransferase: ABD05_25365.
(2) Acetyl phosphate <=> Acetate. ATP + Acetate <=> ADP + Acetyl phosphate (R00315, EC 2.7.2.1). Catalysed by acetate kinase: ABD05_25370.

## Further reactions
* L-Glutamate => 2-Oxoglutarate. L-Glutamate + NAD+ + H2O <=> 2-Oxoglutarate + Ammonia + NADH + H+ (R00243, EC 1.4.1.2). Catalysed by glutamate dehydrogenase: ABD05_26525.
* Taurine => 5-L-Glutamyl-taurine. (5-L-Glutamyl)-peptide + Taurine <=> Peptide + 5-L-Glutamyl-taurine (R01687, EC 2.3.2.2). Catalysed by gamma-glutamyltranspeptidase / glutathione hydrolase: ABD05_03395, ABD05_04445, ABD05_26000, ABD05_29590, ABD05_34615.
* L-Alanine <=> Pyruvate. L-Alanine + NAD+ + H2O <=> Pyruvate + Ammonia + NADH + H+ (R00396, EC 1.4.1.1). Catalysed by alanine dehydrogenase: ABD05_29430.

## Modules complete in this genome
* Phosphate acetyltransferase-acetate kinase pathway, acetyl-CoA => acetate (M00579)
